Regulon: OMERI01G36900 targets (part 1 of 5)
Species: Oryza meridionalis
Database: PlantRegMap
Method: promoter scan with the factor's binding motif, no further support

Genes with the motif in their promoter (8944):
OMERI01G02570 OMERI05G06770 OMERI04G03680 OMERI07G23720 OMERI04G08520 OMERI07G04510 OMERI07G19230 OMERI03G37140 OMERI08G09190 OMERI03G08660 OMERI06G16950 OMERI01G04260 OMERI07G04190 OMERI05G10610 OMERI04G19220 OMERI10G05910 MLO OMERI11G13490 OMERI01G25550 OMERI02G09990 OMERI08G08070 OMERI09G06860 OMERI01G28220 OMERI11G00670 OMERI02G12160
OMERI02G32590 GATA OMERI01G08640 OMERI09G05880 OMERI04G15380 OMERI07G13490 OMERI01G06590 OMERI06G21700 OMERI07G19290 OMERI06G05360 OMERI09G09920 OMERI07G04150 NCRNA_6771 OMERI09G10010 OMERI03G03020 OMERI10G12740 OMERI01G15830 OMERI08G01260 OMERI09G12680 OMERI04G12680 OMERI11G13040 OMERI04G18760 OMERI02G28760 OMERI05G13210 OMERI01G23920
OMERI05G06580 NCRNA_243 OMERI12G01880 OMERI07G14830 OMERI02G25260 OMERI02G30850 OMERI01G18520 OMERI03G29970 OMERI08G07340 OMERI02G33220 OMERI08G05630 OMERI05G19220 OMERI04G22650 OMERI03G04900 OMERI05G07390 OMERI01G40230 OMERI07G08220 OMERI11G06860 OMERI03G00060 OMERI01G10650 OMERI01G29200 TRNA_262 OMERI11G01250 OMERI03G35130 OMERI04G07710
OMERI02G11910 OMERI09G03930 OMERI03G17540 OMERI08G02560 OMERI11G17540 OMERI01G24580 OMERI06G27970 OMERI08G16560 OMERI10G08730 TRNA_184 OMERI01G37070 OMERI04G05510 OMERI09G01690 OMERI09G13190 OMERI02G16600 OMERI03G32640 OMERI01G11590 OMERI11G07370 OMERI11G07040 OMERI02G05360 OMERI03G28110 OMERI02G04400 OMERI02G08800 OMERI05G12770 OMERI05G11170
OMERI07G04440 OMERI01G09550 OMERI09G15050 OMERI12G02300 OMERI01G07720 OMERI08G01890 OMERI07G20830 OMERI03G17950 OMERI02G30750 OMERI12G05150 OMERI06G15910 OMERI03G21600 OMERI03G01850 OMERI07G04040 OMERI05G05460 OMERI01G27690 OMERI02G20340 OMERI11G05980 NCRNA_469 OMERI08G08940 OMERI11G17870 OMERI05G22360 OMERI11G13790 OMERI10G07650 OMERI01G42050
OMERI11G02660 OMERI06G04150 OMERI07G13730 OMERI02G19670 OMERI03G21570 OMERI02G18440 OMERI05G03670 OMERI02G03810 OMERI02G00380 OMERI05G03970 OMERI08G08710 OMERI01G35320 OMERI04G06580 OMERI04G00830 OMERI01G04020 OMERI07G20330 OMERI06G24770 OMERI04G02370 OMERI10G05280 OMERI09G10900 OMERI01G13690 OMERI02G29830 OMERI02G25430 OMERI01G20930 OMERI01G03750
OMERI06G05640 OMERI05G07320 OMERI09G02850 OMERI07G14170 OMERI08G05210 OMERI03G18240 OMERI01G36130 OMERI01G17230 OMERI04G01410 OMERI09G00050 OMERI06G10750 OMERI02G16710 OMERI07G01440 OMERI04G06500 OMERI06G07840 OMERI05G04510 OMERI02G26970 OMERI11G10510 OMERI02G23110 OMERI04G21540 OMERI07G01370 OMERI06G22780 OMERI09G12560 OMERI05G14580 OMERI01G06150
OMERI12G07180 OMERI04G10420 OMERI06G06730 OMERI02G05180 OMERI08G07650 OMERI12G07010 OMERI07G19890 OMERI03G05640 OMERI06G09350 OMERI01G25770 OMERI11G02130 OMERI05G12650 OMERI10G10220 OMERI07G23030 OMERI10G06680 OMERI06G26800 OMERI07G13920 OMERI01G21290 OMERI04G10630 OMERI03G22720 OMERI03G07660 OMERI02G28600 OMERI02G16930 OMERI08G03110 OMERI02G15220
OMERI01G28170 OMERI09G09340 OMERI10G12490 OMERI02G24910 OMERI09G05800 OMERI06G16580 OMERI05G04780 OMERI02G26180 OMERI06G10800 OMERI03G33610 OMERI04G21760 OMERI11G01030 OMERI11G01140 OMERI05G16620 OMERI02G04820 OMERI11G04300 OMERI03G29080 OMERI02G03670 NCRNA_869 OMERI07G17950 OMERI07G00800 OMERI11G04650 OMERI02G03310 OMERI03G31720 OMERI02G31570
OMERI01G40930 OMERI03G02410 OMERI01G14620 OMERI07G04010 OMERI07G17480 OMERI09G06300 OMERI04G13690 OMERI02G10950 OMERI05G23710 OMERI06G00010 OMERI03G03610 OMERI03G32420 NCRNA_1932 OMERI10G02140 OMERI01G30090 OMERI11G00280 OMERI05G16330 OMERI02G11880 OMERI12G07650 OMERI08G15150 OMERI07G18290 OMERI10G08270 OMERI01G33010 OMERI03G11360 OMERI04G09690
OMERI11G01800 OMERI05G12360 OMERI09G09710 OMERI11G01760 OMERI06G04590 OMERI03G02820 OMERI01G32710 OMERI02G00300 OMERI08G02530 OMERI01G14650 OMERI09G11640 OMERI03G36850 OMERI11G06930 OMERI01G21740 OMERI03G05490 OMERI01G01760 OMERI08G09670 OMERI12G11490 OMERI06G11850 OMERI01G02650 OMERI01G27730 OMERI01G02430 OMERI03G03740 NCRNA_926 OMERI04G22700
OMERI11G17280 NCRNA_7164 OMERI08G18330 OMERI12G01630 OMERI01G36710 OMERI12G08940 OMERI01G28920 OMERI06G14320 OMERI10G02580 OMERI01G04450 OMERI09G02350 OMERI07G02910 OMERI09G05690 OMERI02G09950 OMERI12G13620 OMERI08G12500 OMERI01G19920 OMERI01G37680 OMERI09G10110 OMERI06G09670 OMERI08G02330 OMERI07G02190 OMERI11G00480 OMERI05G22150 OMERI12G14180
OMERI02G26190 OMERI01G12900 OMERI09G12870 OMERI06G12720 OMERI06G07270 OMERI01G42330 OMERI06G24080 OMERI03G00640 OMERI06G27060 OMERI01G10540 OMERI01G26850 OMERI04G12780 OMERI07G20490 OMERI04G06270 OMERI11G12830 OMERI01G09150 OMERI08G01060 OMERI01G04580 OMERI01G34690 OMERI06G17390 OMERI07G04080 OMERI05G15410 OMERI07G07510 OMERI12G00730 OMERI01G27040
OMERI07G20790 OMERI05G14830 OMERI04G03780 TRNA_559 OMERI03G08340 OMERI03G18850 OMERI10G02450 OMERI10G03340 OMERI08G12260 OMERI02G03000 OMERI01G35640 OMERI07G11250 OMERI04G09270 OMERI04G21140 OMERI01G09220 OMERI01G18900 OMERI04G07060 OMERI09G08930 OMERI01G33820 OMERI03G01840 OMERI08G17720 NCRNA_944 OMERI04G15040 OMERI09G11540 OMERI09G04230
OMERI09G10800 OMERI02G31790 OMERI07G02740 OMERI10G10830 OMERI08G02270 OMERI02G14440 OMERI06G24340 OMERI03G28400 NCRNA_6728 OMERI02G11190 OMERI08G03840 OMERI12G10870 OMERI01G14090 OMERI01G16070 OMERI03G26800 OMERI06G24330 OMERI12G12360 NCRNA_204 OMERI03G35220 OMERI06G03080 OMERI08G02930 OMERI08G00420 OMERI02G13740 OMERI07G01990 OMERI03G35700
OMERI07G09370 OMERI10G09240 OMERI03G30800 OMERI05G21610 OMERI01G36620 OMERI03G33870 OMERI08G02120 OMERI03G17150 OMERI01G21990 OMERI07G16030 OMERI03G05180 OMERI08G08920 OMERI07G11980 NCRNA_2013 OMERI05G07770 OMERI09G11440 OMERI07G01460 OMERI11G05570 OMERI06G11010 NCRNA_855 OMERI09G06660 OMERI01G24390 OMERI08G06670 OMERI05G18820 OMERI02G33410
OMERI09G08510 OMERI02G07840 OMERI05G02800 OMERI01G31380 OMERI01G27280 OMERI03G00520 OMERI07G03510 OMERI05G03230 NCRNA_1351 OMERI07G21540 OMERI02G33300 OMERI10G10090 OMERI09G05620 OMERI04G08240 OMERI06G18590 OMERI06G08630 OMERI08G11550 OMERI01G11960 OMERI11G04150 OMERI07G18730 OMERI01G07250 TRNA_366 OMERI09G12430 OMERI07G17070 OMERI07G21520
OMERI10G12590 OMERI01G04000 OMERI01G26650 OMERI09G11610 OMERI06G15520 OMERI06G22240 OMERI07G20720 OMERI03G36270 OMERI12G04780 OMERI03G25560 OMERI02G33960 OMERI03G00090 OMERI10G12150 OMERI02G13450 OMERI01G36660 OMERI04G14480 OMERI11G15680 OMERI01G33090 OMERI01G37340 OMERI01G12490 OMERI09G13330 OMERI07G20250 OMERI07G18640 TRNA_97 OMERI07G21220
OMERI09G14040 OMERI06G23290 OMERI07G13110 OMERI03G10430 OMERI02G08780 OMERI10G06270 OMERI01G19700 OMERI12G13360 OMERI01G17610 OMERI07G16890 OMERI02G09160 OMERI10G13980 OMERI12G05240 OMERI01G42000 OMERI01G04770 OMERI07G23850 OMERI10G02860 OMERI06G08240 OMERI07G09940 OMERI01G40210 OMERI01G39540 OMERI07G15590 OMERI05G04600 OMERI06G21300 OMERI03G02610
OMERI01G29220 NCRNA_1172 OMERI11G18770 OMERI12G07520 OMERI01G16370 OMERI09G09390 OMERI03G24340 OMERI07G10400 OMERI02G32500 OMERI01G11000 OMERI08G14210 OMERI03G35660 OMERI03G33960 OMERI02G04690 OMERI07G12660 OMERI06G27800 OMERI03G08430 OMERI08G04790 OMERI09G02800 OMERI04G17490 OMERI04G16160 OMERI09G04960 OMERI10G06380 OMERI03G09430 OMERI04G04200
OMERI03G25300 OMERI06G25420 OMERI11G10060 OMERI10G09340 OMERI11G12460 OMERI11G07190 OMERI07G22310 OMERI08G15230 OMERI02G06720 OMERI02G08110 OMERI05G01980 OMERI08G08170 OMERI08G12290 OMERI08G05370 OMERI01G30610 OMERI09G11250 OMERI02G12500 OMERI05G08080 OMERI04G23660 OMERI08G00880 OMERI09G01810 OMERI11G02750 OMERI12G09580 OMERI04G16730 OMERI08G11400
OMERI09G06870 OMERI03G29330 OMERI06G13010 OMERI11G03340 OMERI12G05610 OMERI02G04790 OMERI12G13330 OMERI07G10480 OMERI07G03830 OMERI05G16520 NCRNA_453 OMERI01G16610 OMERI09G05080 OMERI07G11340 OMERI10G00660 OMERI01G32090 OMERI05G06440 OMERI06G24760 OMERI12G09910 OMERI01G30710 OMERI01G39620 OMERI01G37860 OMERI02G34290 OMERI08G09620 OMERI08G06940
OMERI04G08130 OMERI05G06150 NCRNA_421 OMERI03G09710 OMERI03G05100 OMERI02G08810 OMERI07G04350 OMERI03G29420 OMERI07G10970 OMERI03G15240 OMERI12G08190 OMERI05G11840 OMERI01G35510 OMERI03G37860 OMERI12G10150 OMERI08G00550 OMERI03G18660 OMERI02G17970 OMERI05G20960 OMERI05G05180 OMERI04G11730 OMERI10G11370 OMERI03G32660 OMERI08G11490 OMERI11G17090
OMERI02G02630 OMERI02G16730 OMERI06G22560 OMERI11G05290 OMERI02G16010 OMERI03G02380 OMERI02G12470 OMERI04G26230 OMERI03G00880 OMERI04G07120 OMERI11G00400 OMERI07G07820 OMERI04G06240 OMERI01G03760 OMERI02G10750 OMERI07G00920 OMERI07G05410 OMERI07G19710 OMERI12G13550 OMERI09G13460 OMERI03G28650 OMERI04G01280 OMERI07G02730 OMERI08G01120 OMERI01G23980
OMERI08G04730 OMERI03G08820 OMERI03G17910 OMERI08G14640 OMERI12G11210 OMERI04G26070 OMERI01G03860 OMERI01G28200 OMERI05G22450 OMERI03G09720 OMERI03G21060 OMERI02G34310 OMERI03G23960 OMERI09G12590 OMERI10G00910 OMERI04G16010 OMERI03G18860 OMERI03G34140 OMERI02G06030 OMERI06G21100 OMERI05G17340 OMERI01G08190 OMERI06G14810 OMERI03G25540 OMERI06G17280
OMERI07G14390 OMERI10G07210 OMERI05G21780 OMERI01G36200 OMERI02G04340 OMERI10G15110 OMERI07G01680 OMERI06G20360 OMERI04G07780 OMERI05G18900 OMERI05G21490 OMERI12G03360 OMERI06G24400 OMERI11G06160 OMERI05G14990 OMERI09G00410 OMERI08G07600 OMERI07G10960 OMERI01G07240 OMERI06G16720 OMERI01G29370 OMERI02G01820 OMERI01G05510 OMERI02G15270 OMERI10G10010
OMERI06G09220 OMERI08G12390 OMERI12G11310 OMERI12G00690 OMERI08G04450 OMERI10G07740 OMERI02G26410 OMERI01G22440 OMERI11G08680 OMERI02G01540 OMERI10G11680 OMERI01G39350 OMERI02G13650 OMERI02G15040 OMERI03G29380 OMERI05G09940 OMERI06G21980 OMERI04G22950 OMERI01G37240 OMERI04G05630 OMERI11G01950 OMERI06G01860 NCRNA_1076 OMERI05G11350 OMERI02G30520
OMERI01G11490 OMERI09G05520 OMERI05G09740 OMERI01G32000 OMERI03G29000 OMERI03G05250 OMERI06G11310 OMERI03G05120 OMERI01G33490 OMERI08G01480 OMERI12G13800 OMERI05G20300 OMERI07G19370 OMERI11G08280 OMERI12G11390 OMERI01G41130 OMERI03G11300 OMERI06G27630 OMERI03G15250 OMERI02G23390 OMERI06G19110 OMERI01G29170 OMERI01G02180 OMERI11G15120 OMERI07G11360
TRNA_382 OMERI04G20170 OMERI06G26630 OMERI03G16220 OMERI03G16840 OMERI07G01390 OMERI02G02730 OMERI08G04940 OMERI03G27270 OMERI03G01520 OMERI05G08130 OMERI04G24780 OMERI10G08460 OMERI10G04990 OMERI06G01670 OMERI02G05370 OMERI10G00760 OMERI10G12250 OMERI07G15110 OMERI08G12650 OMERI11G02600 OMERI04G18690 OMERI04G05720 OMERI06G00830 OMERI04G24760
OMERI01G07190 OMERI11G05420 OMERI06G01630 OMERI03G09330 OMERI08G15860 OMERI02G17290 NCRNA_892 OMERI03G00810 OMERI08G11430 OMERI09G01680 OMERI11G12940 OMERI08G02760 OMERI01G40810 OMERI07G09640 OMERI02G19960 OMERI04G12320 OMERI05G20940 OMERI07G23650 OMERI10G12800 OMERI07G10410 OMERI03G02880 OMERI06G17130 OMERI05G22100 NCRNA_747 OMERI06G07050
OMERI05G24060 OMERI07G09820 OMERI12G10270 OMERI09G03690 OMERI06G23860 OMERI06G08230 OMERI11G17920 OMERI01G31500 OMERI03G26880 OMERI06G13390 OMERI11G14660 OMERI07G16170 NCRNA_7186 OMERI04G10760 OMERI02G22400 OMERI08G16520 OMERI04G06120 OMERI03G07650 OMERI02G26530 OMERI05G15720 OMERI03G25020 OMERI07G13200 OMERI08G09820 OMERI01G37140 OMERI04G09670
OMERI11G02040 OMERI06G27110 OMERI02G19060 OMERI12G06320 OMERI01G29090 OMERI02G20380 OMERI07G09760 OMERI12G13280 OMERI04G02860 OMERI08G15670 OMERI03G21250 C20ox2 OMERI02G23540 OMERI03G14560 OMERI06G23150 OMERI01G37650 OMERI08G10590 OMERI12G10210 OMERI08G02600 OMERI10G13690 OMERI02G17500 OMERI09G11350 OMERI03G24410 OMERI08G15850 OMERI03G28330
OMERI07G18890 OMERI02G20550 OMERI03G09760 OMERI07G22130 OMERI05G04650 OMERI03G29550 OMERI08G03290 OMERI01G08760 OMERI04G04520 OMERI07G11840 OMERI02G33690 OMERI08G18690 OMERI03G08110 OMERI03G19240 OMERI04G23770 OMERI01G15800 OMERI07G01950 OMERI03G19310 OMERI06G22210 OMERI03G33010 OMERI04G19000 OMERI03G31270 OMERI03G30230 OMERI05G18530 OMERI06G20970
OMERI07G14530 OMERI06G17650 OMERI06G05840 OMERI02G05460 OMERI07G20740 OMERI03G20600 OMERI12G08330 OMERI09G06800 OMERI07G19740 OMERI10G03070 OMERI12G08930 OMERI02G11380 NCRNA_1260 OMERI06G12240 OMERI06G03960 OMERI03G01490 OMERI06G25450 OMERI01G24020 OMERI08G03610 OMERI04G20640 OMERI12G07560 OMERI06G11780 OMERI07G02670 OMERI10G06690 OMERI11G13000
OMERI02G35880 OMERI10G07250 OMERI11G15170 OMERI12G10450 OMERI06G27070 OMERI01G30870 OMERI10G10940 OMERI06G20350 OMERI12G14010 OMERI01G19460 OMERI08G13890 OMERI07G04960 OMERI07G09000 OMERI04G07280 OMERI01G17280 OMERI08G17280 OMERI03G33790 OMERI07G11180 OMERI02G13900 OMERI04G20710 OMERI09G07890 OMERI01G31350 OMERI03G08320 OMERI03G13380 OMERI03G15080
OMERI04G20230 OMERI04G16090 OMERI02G21450 NCRNA_6984 OMERI03G09450 OMERI11G07210 OMERI01G20890 OMERI05G11470 OMERI03G31210 OMERI01G16080 OMERI04G24440 OMERI02G03260 OMERI08G10340 OMERI04G15540 OMERI02G29880 OMERI10G06260 OMERI11G12010 OMERI06G19970 OMERI06G10320 OMERI07G04270 OMERI07G03110 NCRNA_7201 OMERI02G28660 OMERI12G09200 OMERI06G01970
OMERI11G01240 OMERI02G10360 OMERI02G04280 OMERI03G26730 OMERI05G15030 NCRNA_828 OMERI10G11860 NCRNA_588 OMERI03G16280 OMERI12G01990 OMERI04G23060 OMERI05G16660 OMERI02G00390 OMERI02G01620 OMERI06G21310 OMERI06G26320 OMERI12G12660 OMERI10G08650 OMERI01G19220 OMERI05G05090 LSM8 OMERI01G29900 OMERI11G07990 OMERI07G13370 OMERI06G10510
OMERI06G21110 OMERI02G21010 OMERI04G06230 OMERI02G33200 OMERI08G17600 OMERI01G26240 OMERI09G07270 OMERI01G31150 OMERI05G17220 OMERI07G14630 OMERI04G21950 OMERI07G01420 OMERI01G26220 OMERI09G08130 OMERI02G07220 OMERI06G27280 OMERI06G03660 OMERI05G18120 OMERI04G15230 OMERI03G09630 OMERI03G02930 OMERI02G26580 OMERI03G28270 OMERI05G03990 OMERI01G31580
OMERI01G26510 OMERI05G05050 OMERI05G16730 OMERI12G10100 TRNA_78 OMERI03G17800 OMERI01G27630 OMERI06G01050 OMERI08G13170 OMERI02G05330 OMERI09G07770 OMERI05G16050 OMERI12G06100 OMERI01G18050 OMERI03G06640 OMERI07G11440 OMERI02G29550 OMERI06G16110 OMERI03G34250 OMERI01G12280 OMERI09G13610 OMERI05G18050 OMERI04G14330 OMERI11G09590 NCRNA_945
OMERI07G18670 OMERI01G02760 OMERI07G08610 OMERI02G36010 OMERI01G33420 OMERI02G24300 OMERI03G03600 OMERI02G01480 OMERI11G09410 OMERI07G19650 OMERI11G10400 OMERI03G05600 OMERI02G02460 OMERI04G06440 OMERI05G17740 OMERI01G10120 OMERI03G23320 OMERI03G18100 OMERI04G06710 OMERI07G12780 OMERI03G05470 OMERI11G07120 OMERI01G01880 OMERI10G07230 OMERI08G04750
OMERI01G02350 OMERI01G13310 OMERI04G22120 OMERI07G10580 OMERI02G18620 OMERI03G09670 OMERI07G11390 OMERI01G25460 OMERI11G04390 OMERI02G11330 OMERI03G04190 OMERI08G02280 OMERI01G40760 OMERI05G21620 OMERI07G09030 OMERI11G02570 OMERI12G04790 OMERI08G08960 OMERI12G03000 OMERI03G11970 OMERI02G08840 OMERI10G06940 OMERI01G00560 OMERI11G14240 OMERI02G17730
OMERI02G21160 OMERI03G19500 OMERI07G09310 OMERI02G05480 OMERI11G00060 OMERI01G13020 OMERI03G04570 OMERI03G27000 OMERI11G16130 OMERI01G38760 OMERI12G09340 OMERI01G21570 OMERI03G01600 OMERI03G37540 OMERI04G22260 OMERI01G12460 OMERI09G06820 OMERI03G17820 OMERI01G27080 OMERI05G10450 OMERI03G24240 OMERI03G34520 OMERI02G10300 NCRNA_7037 OMERI10G12120
OMERI07G21080 OMERI05G13720 OMERI03G26590 OMERI10G14300 OMERI08G08870 OMERI11G06180 OMERI06G00280 OMERI06G23700 OMERI09G12070 OMERI06G10400 OMERI02G10490 OMERI07G19910 OMERI04G11030 OMERI03G12930 OMERI02G18600 OMERI04G10240 OMERI05G00810 OMERI02G15930 NCRNA_1282 OMERI05G24070 OMERI06G17330 OMERI11G16710 OMERI06G24520 OMERI03G25390 OMERI12G11600
OMERI03G34900 OMERI01G21440 OMERI07G04680 OMERI06G15010 OMERI11G08590 OMERI12G11690 OMERI05G15370 OMERI03G07730 OMERI01G24980 OMERI03G35990 OMERI06G19480 OMERI05G20530 OMERI05G18730 OMERI02G29180 OMERI08G05180 OMERI03G38200 OMERI08G11240 OMERI06G24700 OMERI02G18480 OMERI01G06600 OMERI02G11410 OMERI06G01380 OMERI04G17120 OMERI01G35570 OMERI11G14800
OMERI01G16360 OMERI06G25160 OMERI05G05150 OMERI02G36080 OMERI08G12130 OMERI12G07930 OMERI01G01670 OMERI08G09000 OMERI06G00150 OMERI06G00600 OMERI05G17100 OMERI07G21490 OMERI01G20600 OMERI12G02830 OMERI08G04420 OMERI02G31670 OMERI02G19100 OMERI01G05430 OMERI03G34460 OMERI11G15760 OMERI10G07730 OMERI01G30620 OMERI02G13390 OMERI06G02970 OMERI02G12590
OMERI03G27280 OMERI11G03660 OMERI12G02640 OMERI12G10630 OMERI06G07560 OMERI02G13170 OMERI05G20010 OMERI03G05610 OMERI06G00780 OMERI05G17350 OMERI03G30540 OMERI10G12660 OMERI07G12920 OMERI03G17690 NCRNA_437 OMERI08G16950 OMERI07G00770 OMERI02G11730 OMERI02G01550 OMERI04G03570 OMERI02G06090 OMERI08G05720 OMERI03G20250 OMERI05G09220 OMERI03G08260
OMERI10G01450 OMERI02G23150 OMERI01G09040 OMERI12G13070 OMERI11G04640 OMERI10G03490 OMERI12G07630 OMERI06G20420 OMERI06G24580 OMERI03G22990 OMERI06G27000 OMERI08G11360 OMERI06G19000 OMERI12G15130 OMERI11G07090 OMERI11G03480 OMERI02G13440 OMERI05G15300 OMERI02G04070 OMERI01G09010 OMERI01G28070 OMERI01G09770 OMERI03G27060 OMERI05G18130 OMERI06G15810
OMERI03G03800 OMERI07G23730 OMERI03G11980 OMERI07G04340 OMERI03G27020 OMERI06G12320 OMERI07G07120 OMERI10G12320 OMERI08G06980 OMERI02G12240 OMERI04G19130 OMERI08G15200 OMERI11G05940 OMERI01G02420 OMERI02G30910 OMERI06G04360 OMERI01G31230 OMERI04G00140 OMERI02G16100 OMERI06G11530 OMERI01G38220 NCRNA_236 OMERI05G04660 OMERI08G14450 OMERI01G11570
OMERI03G17310 OMERI05G09030 OMERI02G27320 OMERI01G33280 OMERI03G00390 OMERI05G05340 OMERI01G36670 OMERI03G15560 OMERI07G23860 OMERI01G29760 OMERI03G22380 OMERI05G14750 OMERI06G12600 OMERI09G02440 OMERI06G17190 OMERI05G07720 OMERI02G03920 OMERI06G22160 OMERI04G02150 OMERI02G30780 OMERI09G01330 OMERI08G12240 OMERI01G06400 OMERI10G14150 OMERI10G13670
OMERI07G13310 OMERI01G21750 OMERI06G13130 OMERI10G03950 OMERI04G14550 OMERI07G05050 OMERI04G07850 OMERI12G07960 OMERI01G20580 OMERI12G10620 OMERI03G17700 OMERI11G07320 OMERI01G41730 OMERI05G16910 OMERI02G02690 OMERI06G15130 OMERI02G04640 OMERI05G03070 OMERI06G11960 OMERI01G34210 OMERI11G05240 OMERI02G36260 OMERI08G04290 NCRNA_6945 OMERI09G01230
OMERI03G00030 OMERI07G06650 OMERI01G18790 OMERI12G07530 OMERI10G10400 OMERI10G13700 OMERI07G00890 OMERI11G14320 NCRNA_2047 OMERI11G06710 OMERI06G27520 OMERI01G11850 OMERI03G22280 OMERI08G15250 OMERI03G38130 OMERI01G01280 OMERI01G32750 OMERI04G11760 OMERI03G27260 OMERI07G22900 OMERI03G15140 OMERI01G37910 OMERI05G06370 OMERI06G15180 OMERI02G08460
OMERI11G01110 OMERI06G21500 OMERI06G21840 OMERI03G14670 OMERI02G29050 OMERI10G05110 OMERI04G03620 OMERI01G19570 OMERI05G00890 OMERI12G04470 OMERI05G01950 OMERI07G05280 OMERI05G05120 OMERI01G12570 OMERI01G30330 OMERI08G03520 OMERI08G14240 OMERI02G16840 OMERI05G02870 OMERI04G22560 OMERI04G06290 OMERI01G11200 OMERI06G05440 OMERI01G12760 OMERI01G26420
OMERI12G10370 OMERI11G08970 OMERI09G07190 OMERI01G37630 OMERI06G01530 OMERI03G18910 OMERI02G22240 OMERI03G23220 OMERI01G32460 OMERI06G04330 OMERI10G13440 OMERI07G14770 OMERI02G34320 OMERI02G35670 OMERI01G09700 OMERI06G18180 OMERI08G16010 OMERI12G05780 OMERI08G18680 NCRNA_664 OMERI08G12360 OMERI02G20140 OMERI02G23940 OMERI02G00590 OMERI01G16970
OMERI03G20400 OMERI02G04250 OMERI03G30570 OMERI05G16740 OMERI07G03720 OMERI02G35190 OMERI08G15280 OMERI11G14810 OMERI11G07980 OMERI07G18310 OMERI05G17440 OMERI12G04620 OMERI02G04380 OMERI01G16180 OMERI06G10430 OMERI08G12220 OMERI01G40670 OMERI06G13590 OMERI06G14970 OMERI06G04870 OMERI08G08740 OMERI10G14750 OMERI10G00130 TRNA_249 OMERI04G24220
OMERI01G11040 OMERI02G09490 OMERI09G04440 OMERI05G13410 OMERI07G18810 OMERI09G14130 OMERI05G11180 OMERI07G02510 OMERI03G22780 OMERI11G04820 OMERI05G08010 OMERI05G01730 OMERI03G28970 OMERI11G01280 OMERI07G21310 OMERI10G14790 OMERI10G08580 OMERI12G09790 OMERI05G01250 OMERI01G05300 OMERI06G03240 OMERI03G26490 OMERI08G10870 OMERI05G21050 OMERI01G30200
OMERI06G26830 OMERI01G14780 OMERI02G26450 OMERI04G23020 OMERI06G15640 OMERI09G10730 OMERI12G07830 OMERI09G09050 OMERI06G18820 OMERI01G36730 OMERI06G17560 OMERI12G00910 OMERI02G07690 OMERI07G22380 OMERI07G21070 OMERI10G11360 OMERI01G41640 OMERI05G10000 OMERI04G12890 OMERI03G03250 OMERI04G04450 OMERI07G04580 OMERI01G20700 OMERI01G38630 OMERI07G16470
OMERI03G00010 OMERI04G16670 OMERI02G11460 OMERI08G12450 OMERI02G34690 OMERI04G23830 OMERI04G21820 OMERI07G08620 OMERI11G04280 OMERI11G06560 OMERI04G00410 OMERI12G09130 OMERI03G13770 OMERI07G11030 OMERI03G22770 OMERI09G05350 OMERI04G21880 OMERI03G26250 OMERI07G13210 OMERI06G02170 OMERI02G10170 OMERI04G15920 OMERI04G08830 OMERI05G01610 OMERI06G03870
OMERI02G03430 OMERI09G14640 OMERI04G20600 OMERI01G02260 OMERI11G15480 NCRNA_979 OMERI09G12640 OMERI10G07570 OMERI03G22330 OMERI07G16190 OMERI06G12750 OMERI02G04150 OMERI09G12470 OMERI04G08530 OMERI12G03810 OMERI11G03280 OMERI06G24620 OMERI03G33980 OMERI08G10800 OMERI01G35740 OMERI04G01300 OMERI02G00120 OMERI12G12760 OMERI04G09230 OMERI07G01500
OMERI08G04510 OMERI06G16450 OMERI02G06970 OMERI09G11590 OMERI01G20250 OMERI09G08300 OMERI11G08560 NCRNA_603 OMERI02G20330 OMERI03G29930 OMERI07G23800 OMERI03G23770 OMERI06G24860 OMERI04G20860 OMERI05G01940 OMERI04G17390 NCRNA_456 OMERI08G08150 OMERI03G18140 OMERI02G29190 OMERI03G17600 OMERI12G00630 OMERI01G12770 OMERI09G05190 OMERI09G12900
OMERI09G14760 OMERI12G03500 OMERI01G30550 OMERI01G25860 OMERI02G18940 OMERI10G01100 OMERI06G24850 OMERI03G32790 OMERI12G06920 OMERI03G11700 OMERI01G20110 OMERI03G33850 OMERI02G10150 OMERI04G09300 OMERI02G06730 OMERI09G02400 OMERI04G13020 OMERI06G11840 OMERI03G14900 OMERI05G08090 OMERI02G26560 OMERI01G34350 OMERI08G01950 OMERI02G12540 OMERI07G09530
OMERI02G31720 OMERI09G14250 OMERI11G09440 OMERI04G26260 OMERI01G18310 OMERI10G09150 OMERI04G02660 OMERI08G01020 OMERI09G09210 OMERI08G16740 OMERI02G10560 OMERI06G07200 OMERI08G18830 OMERI05G11240 OMERI12G12840 OMERI02G02380 OMERI03G12100 OMERI07G15180 OMERI01G06250 OMERI02G10550 OMERI12G08880 OMERI12G13390 OMERI05G15600 OMERI01G39410 OMERI02G16920
OMERI06G05740 OMERI11G14000 OMERI02G04550 OMERI02G30700 OMERI02G16480 OMERI07G18460 OMERI03G03050 OMERI09G02500 OMERI06G27310 OMERI12G04170 OMERI01G01390 OMERI02G12070 OMERI01G15610 OMERI05G16130 OMERI09G02580 OMERI08G00290 OMERI04G14980 OMERI01G39000 OMERI07G06560 OMERI01G37420 OMERI01G03560 OMERI02G35600 OMERI03G27470 OMERI03G35370 OMERI11G15580
OMERI04G23920 OMERI08G07020 OMERI04G02620 OMERI01G26400 OMERI03G07310 OMERI04G07180 OMERI03G31360 OMERI09G14000 OMERI06G12710 OMERI02G22580 OMERI10G09460 OMERI03G09460 OMERI12G14920 OMERI03G28660 OMERI05G18700 OMERI01G37730 OMERI03G15500 OMERI05G02520 OMERI06G25810 OMERI09G02950 OMERI06G14270 OMERI07G07810 OMERI01G30300 OMERI01G38910 OMERI02G14570
OMERI07G07440 OMERI05G21040 OMERI03G28830 OMERI04G13190 OMERI10G02350 OMERI10G12080 OMERI12G10250 OMERI10G09840 OMERI03G22470 OMERI03G36000 OMERI10G14030 OMERI12G08690 OMERI09G12970 OMERI09G10190 OMERI03G30890 OMERI12G10610 OMERI04G15430 NCRNA_560 OMERI10G11990 OMERI05G17530 NCRNA_531 OMERI10G13790 OMERI08G09060 OMERI01G36590 OMERI04G10310
OMERI02G13160 OMERI04G22800 OMERI04G11940 OMERI11G03520 OMERI02G29860 OMERI01G04110 OMERI08G03560 OMERI11G05130 OMERI01G22960 OMERI06G08040 OMERI05G01150 OMERI06G03140 OMERI05G10650 OMERI06G04260 OMERI01G16230 OMERI01G10320 OMERI05G13690 OMERI09G07930 OMERI08G14050 NCRNA_7131 OMERI05G10490 OMERI02G23000 OMERI07G05360 OMERI09G11860 OMERI01G39880
OMERI04G21130 OMERI07G15860 OMERI03G30910 OMERI07G07060 OMERI03G17870 OMERI07G10370 OMERI04G08460 OMERI06G09230 OMERI04G10540 OMERI03G12050 OMERI03G10350 OMERI02G35620 OMERI02G27390 OMERI06G15940 OMERI06G02600 OMERI07G03340 OMERI02G26290 OMERI03G22710 OMERI12G11220 OMERI03G17530 OMERI07G09920 OMERI03G33600 OMERI03G31220 OMERI02G10580 OMERI01G16910
OMERI03G11160 OMERI05G17710 OMERI04G20730 NCRNA_6735 OMERI11G15700 OMERI08G17180 OMERI09G09740 OMERI07G15720 OMERI04G08910 OMERI01G10110 OMERI09G09780 OMERI12G03900 OMERI01G16110 OMERI11G03460 OMERI01G21030 OMERI08G06010 OMERI03G06080 OMERI06G06410 OMERI03G07860 OMERI04G12330 OMERI05G09240 OMERI11G18910 OMERI12G00760 OMERI01G24060 OMERI03G37670
OMERI01G18680 OMERI03G06460 OMERI04G15400 OMERI01G02110 OMERI05G00770 OMERI02G33940 OMERI12G02500 OMERI03G02240 OMERI04G15500 OMERI12G12370 OMERI10G11430 OMERI06G17070 OMERI07G03920 OMERI03G32980 OMERI03G18050 OMERI06G24090 OMERI08G05270 OMERI04G05590 OMERI01G00400 OMERI04G23520 OMERI06G24410 OMERI02G35170 OMERI07G07560 OMERI02G00530 OMERI11G05990
OMERI04G11280 OMERI07G04100 OMERI03G16700 OMERI08G03170 OMERI09G11530 OMERI04G09780 OMERI09G05560 OMERI03G13490 OMERI11G15790 OMERI05G01240 OMERI06G13610 OMERI12G13160 OMERI02G06350 OMERI01G21450 OMERI01G08160 OMERI02G09960 OMERI05G10100 OMERI10G04190 OMERI11G03830 OMERI02G20840 OMERI03G16470 OMERI10G01900 OMERI01G03000 OMERI05G05760 OMERI02G20590
OMERI05G14690 OMERI07G02230 OMERI12G10680 OMERI07G20170 OMERI03G07790 OMERI08G15640 OMERI01G07580 OMERI10G03740 OMERI06G27790 OMERI03G32390 OMERI02G03160 OMERI02G13010 OMERI06G22050 OMERI02G06120 OMERI03G19860 OMERI10G11970 OMERI03G10020 OMERI01G29520 OMERI06G26240 OMERI01G26640 OMERI04G01750 OMERI07G05210 OMERI06G06070 OMERI04G14070 OMERI09G09230
OMERI03G37210 OMERI01G39750 OMERI03G06160 OMERI12G06170 OMERI06G18550 OMERI01G13950 OMERI06G23920 OMERI07G15320 OMERI11G04740 OMERI07G01230 OMERI01G01910 OMERI03G29250 OMERI02G12970 OMERI07G23150 OMERI03G00510 OMERI12G05510 OMERI05G10640 OMERI04G17400 OMERI01G40580 OMERI02G05120 OMERI11G03430 OMERI01G12200 OMERI10G15000 OMERI04G09340 OMERI07G05020
OMERI03G14830 OMERI12G11980 OMERI07G03990 OMERI11G00920 OMERI02G35480 OMERI02G01020 OMERI03G27780 OMERI04G10380 OMERI03G13070 OMERI06G27960 OMERI03G03160 OMERI05G06390 OMERI05G13490 OMERI09G01200 OMERI11G14110 OMERI11G07330 NCRNA_402 OMERI04G22490 OMERI03G26330 OMERI02G04040 OMERI06G14760 OMERI08G09170 OMERI01G03790 OMERI01G34480 OMERI04G10370
